Phytohormone action > abscisic acid > perception and signalling > receptor activities > recruitment factor (CAR)
Vanilla planifolia, MapMan bin assignment (PLAZA 5.0)

Identifier: 11.1.2.1.2
Parent bin: Phytohormone action > abscisic acid > perception and signalling > receptor activities

Genes assigned to this bin (4):
HPP92_008845, HPP92_008867, HPP92_012425, HPP92_027417
